Pathway: Dioxin degradation - Nitrosopumilus maritimus
KEGG pathway nmr00621
Organism: Nitrosopumilus maritimus (Prokaryotes > Archaea > Nitrososphaerota > Nitrosopumilus)
Derived from the reference map by orthology, which does not show that the pathway is active here.
Class: Metabolism > Xenobiotics biodegradation and metabolism

[Reactions]
  4-Hydroxy-2-oxopentanoate => Pyruvate + Acetaldehyde. Acetaldehyde + Pyruvate <=> 4-Hydroxy-2-oxopentanoate (R00750, EC 4.1.3.39). Catalysed by 4-hydroxy 2-oxovalerate aldolase: Nmar_0140.
  2-Hydroxymuconate <=> gamma-Oxalocrotonate (R03966, EC 5.3.2.6). Catalysed by 4-oxalocrotonate tautomerase: Nmar_1634.
